A KEGG organism pathway
Organism: Nomascus leucogenys (northern white-cheeked gibbon) (Eukaryotes > Animals > Mammals > Primates)
Genes are placed on KEGG's reference pathway by orthology. The organism may not use every step.

[Interactions and regulation (reference wiring, genes placed by orthology)]
- CASP3 activates XKR8 group (XKR8, XKR9, XKR7, XKR4, XKR6).
- CASP3 inhibits ATP8A1 group (ATP8A1, ATP8A2, ATP11B, ATP11C, ATP11A).
- XKR8 group binds BSG.
- XKR8 group changes state to Phosphatidylserine.
- Phosphatidylserine binds MFGE8, 100600356 [PROS1], ADGRB1, TIMD4/HAVCR1/HAVCR2, AGER and STAB1/STAB2.
- MFGE8 binds ITGAV.
- ITGAV binds ITGB3/ITGB5.
- 100600356 [PROS1] binds MERTK and TYRO3.
- MERTK indirectly activates MAPK1/MAPK3.
- MAPK1/MAPK3 indirectly induces expression of PTGS2 and ATP2A1/ATP2A3/ATP2A2.
- PTGS2 indirectly activates Prostaglandin E2.
- Prostaglandin E2 activates PTGER2/PTGER4.
- PTGER2/PTGER4 indirectly activates CREB1.
- CREB1 induces expression of TGFB1.
- ATP2A1/ATP2A3/ATP2A2 indirectly inhibits CAMK2G group (CAMK2G, CAMK2A, CAMK2B, CAMK2D).
- CAMK2G group phosphorylates MAPK13/MAPK14/MAPK11.
- MAPK13/MAPK14/MAPK11 phosphorylates MAPKAPK2.
- MAPKAPK2 changes state to ALOX5 (phosphorylation).
- TYRO3 binds ELMO1.
- ELMO1 binds DOCK1.
- DOCK1 activates RAC1.
- RAC1 activates ABCA1.
- ADGRB1 binds ELMO1.
- TIMD4/HAVCR1/HAVCR2 activates RAC1.
- AGER binds RAC1.
- STAB1/STAB2 binds GULP1.
- GULP1 activates RAC1.
- ATP8A1 group binds CDC50A.
- ATP8A1 group changes state to Phosphatidylserine.
- ATP binds P2RY2/P2RY6/P2RY12.
- UTP binds P2RY2/P2RY6/P2RY12.
- Sphingosine 1-phosphate binds S1PR1.
- S1PR1 activates NFATC2 group (NFATC2, NFATC1, NFATC3, NFATC4).
- NFATC2 group induces expression of HIF1A/ARNT.
- HIF1A/ARNT induces expression of EPO.
- EPO binds EPOR.
- EPOR activates JAK2.
- JAK2 phosphorylates MAPK1/MAPK3.
- MAPK1/MAPK3 activates CEBPB.
- CEBPB induces expression of PPARG.
- PPARG binds RXRA.
- PPARG induces expression of MERTK, MFGE8 and CD36.
- CX3CL1 binds CX3CR1.
- CX3CR1 indirectly induces expression of MERTK.
- THBS1 binds CD36.
- CD36 indirectly activates MAP2K1/MAP2K2.
- MAP2K1/MAP2K2 phosphorylates MAPK1/MAPK3.
- ANO6 group (ANO6, ANO3, ANO4, ANO5, ANO7, ANO9) changes state to Phosphatidylserine.
- CALR binds LRP1 and C1QA/C1QB/C1QC.
- C1QA/C1QB/C1QC binds LRP1 and SCARF1.
- LRP1 binds GULP1.
- SCARF1 binds GULP1.
- CD47 binds SIRPA group (SIRPA, 115838025 [SIRPA_B1_G], 100594057 [SIRPA_B1_G], 100595088 [SIRPA_B1_G]).
- SIRPA group activates PTPN6, PTPN11/100605369 [PTPN11], SIGLEC10 and PECAM1.
- SIGLEC10 activates PTPN6 and PTPN11/100605369 [PTPN11].
- PECAM1 activates PTPN6.
- CD24/100600828 [CD24] binds SIGLEC10.
- PECAM1 binds PECAM1.
- ADAM17/ADAM10/ADAM9 inhibits MERTK.
- AXL binds ELMO1.
- MEGF10/MEGF11 binds C1QA/C1QB/C1QC and GULP1.
- BCAR1 binds CRKL/CRK.
- CRKL/CRK activates DOCK1 by binding.
- RAB5A/RAB5B/RAB5C binds TGFBRAP1 group (TGFBRAP1, VPS8, VPS11, VPS16, VPS18, VPS33A).
- S-Adenosyl-L-methionine activates DNMT3A.
- DNMT3A indirectly inhibits DUSP4 group (DUSP4, DUSP5, DUSP16, DUSP8, DUSP7, DUSP2).
- DUSP4 group inhibits MAPK1/MAPK3.
- NAD+ activates SIRT1.
- SIRT1 activates PBX1.
- PBX1 induces expression of IL10.
- SLC66A1 changes state to L-Arginine.
- VPS11 group (VPS11, VPS16, VPS18, VPS33A, VPS39, VPS41) binds RAB7A/RAB7B.
- LIPA activates NR1H3/NR1H2 and PPARD/PPARG.
- NR1H3/NR1H2 induces expression of ALOX15, ABCA1 and TGFB1.
- PLA2G15 activates PPARD/PPARG.

[Genes]
- CASP3 (100585064): caspase-3 isoform X3 [K02187; EC 3.4.22.56]
- CASP1 (100588974): caspase-1 isoform X3 [K01370; EC 3.4.22.36]
- PANX1 (100592686): pannexin-1 [K03443]
- P2RY2 (100585422): P2Y purinoceptor 2 [K04269]
- P2RY6 (100583533): P2Y purinoceptor 6 isoform X1 [K04272]
- P2RY12 (100581100): P2Y purinoceptor 12 [K04298]
- SPHK1 (100598765): sphingosine kinase 1 [K04718; EC 2.7.1.91]
- SPHK2 (100592000): sphingosine kinase 2 isoform X1 [K04718; EC 2.7.1.91]
- S1PR1 (100586896): sphingosine 1-phosphate receptor 1 [K04288]
- PLA2G6 (100605211): 85/88 kDa calcium-independent phospholipase A2 isoform X3 [K16343; EC 3.1.1.4]
- ABCA1 (100606619): phospholipid-transporting ATPase ABCA1 isoform X1 [K05641]
- GPR132 (100588329): probable G-protein coupled receptor 132 isoform X1 [K08426]
- ADAM17 (100605134): disintegrin and metalloproteinase domain-containing protein 17 isoform X1 [K06059; EC 3.4.24.86]
- ADAM10 (100606667): disintegrin and metalloproteinase domain-containing protein 10 isoform X1 [K06704; EC 3.4.24.81]
- CX3CL1 (100582586): fractalkine isoform X1 [K05508]
- CX3CR1 (100604041): CX3C chemokine receptor 1 [K04192]
- NFATC2 (100599959): nuclear factor of activated T-cells, cytoplasmic 2 isoform X1 [K17332]
- NFATC1 (100598995): nuclear factor of activated T-cells, cytoplasmic 1 isoform X1 [K04446]
- NFATC3 (100605649): nuclear factor of activated T-cells, cytoplasmic 3 isoform X1 [K17333]
- NFATC4 (100603627): nuclear factor of activated T-cells, cytoplasmic 4 isoform X1 [K17334]
- HIF1A (100588621): hypoxia-inducible factor 1-alpha isoform X2 [K08268]
- ARNT (100579793): aryl hydrocarbon receptor nuclear translocator isoform X3 [K09097]
- EPO (100607433): erythropoietin isoform X1 [K05437]
- EPOR (100593505): erythropoietin receptor [K05079]
- JAK2 (100588880): tyrosine-protein kinase JAK2 isoform X1 [K04447; EC 2.7.10.2]
- MAPK1 (100600574): mitogen-activated protein kinase 1 [K04371; EC 2.7.11.24]
- MAPK3 (100584480): mitogen-activated protein kinase 3 [K04371; EC 2.7.11.24]
- CEBPB (100602991): CCAAT/enhancer-binding protein beta [K10048]
- PPARG (100581046): peroxisome proliferator-activated receptor gamma isoform X1 [K08530]
- RXRA (100585339): retinoic acid receptor RXR-alpha isoform X1 [K08524]
- MFGE8 (100585952): lactadherin isoform X1 [K17253]
- MERTK (100582557): tyrosine-protein kinase Mer [K05117; EC 2.7.10.1]
- CD36 (100597566): platelet glycoprotein 4 [K06259]
- THBS1 (100603886): thrombospondin-1 [K16857]
- MAP2K1 (100579506): dual specificity mitogen-activated protein kinase kinase 1 [K04368; EC 2.7.12.2]
- MAP2K2 (100591827): dual specificity mitogen-activated protein kinase kinase 2 [K04369; EC 2.7.12.2]
- PTGS2 (100591090): prostaglandin G/H synthase 2 [K11987; EC 1.14.99.1]
- PTGER2 (100581272): prostaglandin E2 receptor EP2 subtype [K04259]
- PTGER4 (100594164): prostaglandin E2 receptor EP4 subtype [K04261]
- DNMT3A (100594618): DNA (cytosine-5)-methyltransferase 3A isoform X1 [K17398; EC 2.1.1.37]
- CREB1 (100586647): cyclic AMP-responsive element-binding protein 1 isoform X2 [K05870]
- TGFB1 (100581386): transforming growth factor beta-1 proprotein isoform X2 [K13375]
- ATP2A1 (100582347): sarcoplasmic/endoplasmic reticulum calcium ATPase 1 isoform X1 [K05853; EC 7.2.2.10]
- ATP2A3 (100586790): sarcoplasmic/endoplasmic reticulum calcium ATPase 3 isoform X1 [K05853; EC 7.2.2.10]
- ATP2A2 (100597073): sarcoplasmic/endoplasmic reticulum calcium ATPase 2 [K05853; EC 7.2.2.10]
- CAMK2G (100597007): calcium/calmodulin-dependent protein kinase type II subunit gamma isoform X1 [K04515; EC 2.7.11.17]
- CAMK2A (100600165): calcium/calmodulin-dependent protein kinase type II subunit alpha isoform X1 [K04515; EC 2.7.11.17]
- CAMK2B (100591995): calcium/calmodulin-dependent protein kinase type II subunit beta isoform X1 [K04515; EC 2.7.11.17]
- CAMK2D (100580290): calcium/calmodulin-dependent protein kinase type II subunit delta isoform X30 [K04515; EC 2.7.11.17]
- MAPK13 (100595369): mitogen-activated protein kinase 13 isoform X2 [K04441; EC 2.7.11.24]
- MAPK14 (100600225): mitogen-activated protein kinase 14 isoform X1 [K04441; EC 2.7.11.24]
- MAPK11 (100580599): mitogen-activated protein kinase 11 isoform X5 [K04441; EC 2.7.11.24]
- MAPKAPK2 (100579643): MAP kinase-activated protein kinase 2 [K04443; EC 2.7.11.1]
- ALOX5 (100584513): arachidonate 5-lipoxygenase [K00461; EC 1.13.11.34]
- ALOX15 (100598410): arachidonate 15-lipoxygenase isoform X1 [K00460; EC 1.13.11.33]
- DUSP4 (100592473): dual specificity protein phosphatase 4 [K04459; EC 3.1.3.16, 3.1.3.48]
- DUSP5 (100583427): dual specificity protein phosphatase 5 [K04459; EC 3.1.3.16, 3.1.3.48]
- DUSP16 (100588614): dual specificity protein phosphatase 16 [K04459; EC 3.1.3.16, 3.1.3.48]
- DUSP8 (100589601): dual specificity protein phosphatase 8 [K04459; EC 3.1.3.16, 3.1.3.48]
- DUSP7 (100598626): dual specificity protein phosphatase 7 [K04459; EC 3.1.3.16, 3.1.3.48]
- DUSP2 (100593746): dual specificity protein phosphatase 2 [K04459; EC 3.1.3.16, 3.1.3.48]
- ANO6 (100599841): anoctamin-6 [K19500]
- ANO3 (101178934): anoctamin-3 [K19498]
- ANO4 (100588407): anoctamin-4 isoform X1 [K19499]
- ANO5 (100587082): anoctamin-5 [K19480]
- ANO7 (100584461): anoctamin-7 [K19501]
- ANO9 (100603291): anoctamin-9 [K19503]
- BSG (100593167): basigin isoform X1 [K06535]
- XKR8 (100587182): XK-related protein 8 [K26813]
- XKR9 (100595551): XK-related protein 9 [K26814]
- XKR7 (100587441): XK-related protein 7 isoform X1 [K26811]
- XKR4 (115830690): XK-related protein 4 [K26811]
- XKR6 (100583966): XK-related protein 6 [K26811]
- ATP8A1 (100592609): phospholipid-transporting ATPase IA isoform X1 [K14802; EC 7.6.2.1]
- ATP8A2 (100582757): phospholipid-transporting ATPase IB isoform X1 [K14802; EC 7.6.2.1]
- ATP11B (100599296): probable phospholipid-transporting ATPase IF isoform X1 [K26934; EC 7.6.2.1]
- ATP11C (100600857): phospholipid-transporting ATPase IG isoform X2 [K26934; EC 7.6.2.1]
- ATP11A (100603161): probable phospholipid-transporting ATPase IH isoform X1 [K26934; EC 7.6.2.1]
- CDC50A (100585060): cell cycle control protein 50A [K26935]
- 100600356: vitamin K-dependent protein S [K03908]
- ITGAV (100604485): integrin alpha-V isoform X1 [K06487]
- ITGB3 (100593791): integrin beta-3 [K06493]
- ITGB5 (100592156): integrin beta-5 isoform X1 [K06588]
- AXL (100584173): tyrosine-protein kinase receptor UFO [K05115; EC 2.7.10.1]
- TYRO3 (100581495): tyrosine-protein kinase receptor TYRO3 isoform X1 [K05116; EC 2.7.10.1]
- ADGRB1 (100595684): LOW QUALITY PROTEIN: adhesion G protein-coupled receptor B1 [K04596]
- TIMD4 (100597340): T-cell immunoglobulin and mucin domain-containing protein 4 isoform X1 [K26936]
- HAVCR1 (100597901): hepatitis A virus cellular receptor 1 isoform X2 [K20413]
- HAVCR2 (100598243): hepatitis A virus cellular receptor 2 [K20414]
- AGER (101178250): advanced glycosylation end product-specific receptor isoform X1 [K19722]
- STAB1 (100599991): stabilin-1 [K19020]
- STAB2 (100607367): stabilin-2 [K19013]
- BCAR1 (100598535): breast cancer anti-estrogen resistance protein 1 isoform X1 [K05726]
- CRKL (100595820): crk-like protein [K04438]
- CRK (100601245): adapter molecule crk isoform X1 [K04438]
- ELMO1 (100586402): engulfment and cell motility protein 1 isoform X2 [K12366]
- DOCK1 (100593551): dedicator of cytokinesis protein 1 isoform X2 [K13708]
- RAC1 (100604516): ras-related C3 botulinum toxin substrate 1 [K04392]
- ADAM9 (100604235): disintegrin and metalloproteinase domain-containing protein 9 [K06834; EC 3.4.24.-]
- CALR (100601669): calreticulin [K08057]
- C1QA (100606692): complement C1q subcomponent subunit A [K03986]
- C1QB (100607840): complement C1q subcomponent subunit B [K03987]
- C1QC (100607041): complement C1q subcomponent subunit C isoform X1 [K03988]
- LRP1 (100581845): prolow-density lipoprotein receptor-related protein 1 [K04550]
- MEGF10 (100585807): multiple epidermal growth factor-like domains protein 10 [K24068]
- MEGF11 (100606229): multiple epidermal growth factor-like domains protein 11 isoform X5 [K24068]
- SCARF1 (100602500): scavenger receptor class F member 1 isoform X1 [K24318]
- GULP1 (100585649): PTB domain-containing engulfment adapter protein 1 isoform X1 [K23285]
- RAB17 (100594319): ras-related protein Rab-17 [K07909]
- RAB5A (100585666): ras-related protein Rab-5A [K07887]
- RAB5B (100593361): ras-related protein Rab-5B [K07888]
- RAB5C (115830348): ras-related protein Rab-5C [K07889]
- TGFBRAP1 (100604401): transforming growth factor-beta receptor-associated protein 1 [K20177]
- VPS8 (100586437): vacuolar protein sorting-associated protein 8 homolog isoform X1 [K20178]
- VPS11 (100592798): vacuolar protein sorting-associated protein 11 homolog isoform X2 [K20179]
- VPS16 (101179447): vacuolar protein sorting-associated protein 16 homolog isoform X1 [K20180]
- VPS18 (100586506): vacuolar protein sorting-associated protein 18 homolog [K20181]
- VPS33A (100605639): vacuolar protein sorting-associated protein 33A isoform X1 [K20182]
- RAB14 (100607466): ras-related protein Rab-14 [K07881]
- VPS39 (100582837): vam6/Vps39-like protein isoform X1 [K20183]
- VPS41 (100601519): vacuolar protein sorting-associated protein 41 homolog isoform X1 [K20184]
- RAB7A (100607787): ras-related protein Rab-7a isoform X1 [K07897; EC 3.6.5.2]
- RAB7B (100582036): ras-related protein Rab-7b isoform X1 [K07898]
- SLC66A1 (100590995): lysosomal amino acid transporter 1 homolog [K23678]
- ARG2 (100589719): arginase-2, mitochondrial [K01476; EC 3.5.3.1]
- ARG1 (100603590): arginase-1 isoform X1 [K01476; EC 3.5.3.1]
- ODC1 (100581966): ornithine decarboxylase [K01581; EC 4.1.1.17]
- CH25H (100583426): cholesterol 25-hydroxylase [K10223; EC 1.14.99.38]
- NR1H3 (100605954): oxysterols receptor LXR-alpha isoform X1 [K08536]
- NR1H2 (100581383): oxysterols receptor LXR-beta [K08535]
- CPT1A (100588984): carnitine O-palmitoyltransferase 1, liver isoform [K08765; EC 2.3.1.21]
- CPT1B (100591075): carnitine O-palmitoyltransferase 1, muscle isoform [K19523; EC 2.3.1.21]
- 100605926: cytochrome b-c1 complex subunit Rieske, mitochondrial isoform X1 [K00411; EC 7.1.1.8]
- SIRT1 (100605499): NAD-dependent protein deacetylase sirtuin-1 isoform X1 [K11411; EC 2.3.1.286]
- PBX1 (100591595): pre-B-cell leukemia transcription factor 1 isoform X1 [K09355]
- IL10 (100580426): interleukin-10 [K05443]
- LIPA (100583764): lysosomal acid lipase/cholesteryl ester hydrolase [K01052; EC 3.1.1.13]
- PLA2G15 (100593427): group XV phospholipase A2 isoform X1 [K06129; EC 3.1.1.5]
- PPARD (100584681): peroxisome proliferator-activated receptor delta [K04504]
- SLC2A1 (100594511): solute carrier family 2, facilitated glucose transporter member 1 [K07299]
- SLC16A1 (100582053): monocarboxylate transporter 1 [K08179]
- SGK1 (100586194): serine/threonine-protein kinase Sgk1 isoform X3 [K13302; EC 2.7.11.1]
- CD47 (100600239): leukocyte surface antigen CD47 isoform X2 [K06266]
- 100600828: signal transducer CD24 [K06469]
- CD24 (115834441): signal transducer CD24 isoform X1 [K06469]
- PECAM1 (100605303): platelet endothelial cell adhesion molecule isoform X1 [K06471]
- SIGLEC10 (100595513): sialic acid-binding Ig-like lectin 10 isoform X1 [K06749]
- 115838025: signal-regulatory protein beta-1-like [K06551]
- SIRPA (100590224): tyrosine-protein phosphatase non-receptor type substrate 1 isoform X1 [K06551]
- 100594057: signal-regulatory protein gamma isoform X1 [K06551]
- 100595088: signal-regulatory protein beta-1 [K06551]
- PTPN6 (100599057): tyrosine-protein phosphatase non-receptor type 6 isoform X1 [K05697; EC 3.1.3.48]
- PTPN11 (100602671): tyrosine-protein phosphatase non-receptor type 11 isoform X1 [K07293; EC 3.1.3.48]
- 100605369: LOW QUALITY PROTEIN: tyrosine-protein phosphatase non-receptor type 11-like [K07293; EC 3.1.3.48]

[Compounds on the reference map, across all species]
ATP; NAD+; S-Adenosyl-L-methionine; D-Glucose; L-Arginine; L-Methionine; UTP; L-Ornithine; Putrescine; Fatty acid; (S)-Lactate; Cholesterol; Prostaglandin E2; Cholesterol ester; Phosphatidylserine; 1-Acyl-sn-glycero-3-phosphocholine; Sphingosine 1-phosphate; Lipoxin A4; 25-Hydroxycholesterol; Cholest-5-ene-3beta,26-diol; Resolvin D1

This pathway is Efferocytosis - Nomascus leucogenys (northern white-cheeked gibbon).
KEGG pathway nle04148
Class: Cellular Processes > Transport and catabolism

[Related pathways]
- Glycolysis / Gluconeogenesis; Autophagy - animal; Phagosome
